Ectoine biosynthesis in Halomonas nitroreducens

Class: Amine and polyamine biosynthesis. Proteins placed by automatic annotation (unreviewed entries).

Sub-pathway: L-ectoine from L-aspartate 4-semialdehyde
Step 1 of 3: diaminobutyrate--2-oxoglutarate transaminase (EC 2.6.1.76). Genes: ectB (EKG36_08115, A0A3S0JYE9)
  L-2,4-diaminobutanoate + 2-oxoglutarate = L-aspartate 4-semialdehyde + L-glutamate [RHEA:11160]
Step 2 of 3: diaminobutyrate acetyltransferase (EC 2.3.1.178). Genes: ectA (EKG36_08120, A0A3S0R2D4)
  L-2,4-diaminobutanoate + acetyl-CoA = (2S)-4-acetamido-2-aminobutanoate + CoA + H(+) [RHEA:16901]
Step 3 of 3: ectoine synthase (EC 4.2.1.108). Genes: ectC (EKG36_08110, A0A3S0JX91), ectC (EKG36_11520, A0A3S0R150)
  (2S)-4-acetamido-2-aminobutanoate = L-ectoine + H2O [RHEA:17281]
